A KEGG organism pathway
Organism: Macrotis lagotis (bilby) (Eukaryotes > Animals > Mammals > other Metatheria)
Genes are placed on KEGG's reference pathway by orthology. The organism may not use every step.
Only part of this genome's gene assignments is listed here.

## Reactions
Thiamin monophosphate => Thiamine. Thiamin monophosphate + H2O <=> Thiamine + Orthophosphate (R02135, EC 3.1.3.1). Catalysed by alkaline phosphatase: 141489047, ALPL (141509025).
Thiamine => Thiamin diphosphate. ATP + Thiamine <=> AMP + Thiamin diphosphate (R00619, EC 2.7.6.2). Catalysed by thiamine pyrophosphokinase: 141492802.
Thiamin diphosphate => Thiamin monophosphate. Thiamin diphosphate + H2O <=> Thiamin monophosphate + Orthophosphate (R00615, EC 3.6.1.15). Catalysed by nucleoside-triphosphatase: NTPCR (141513298).
Thiamin triphosphate => Thiamin diphosphate. Thiamin triphosphate + H2O <=> Thiamin diphosphate + Orthophosphate (R00618, EC 3.6.1.28). Catalysed by thiamine-triphosphatase: THTPA (141521872).
Thiamin diphosphate => Thiamin triphosphate. Thiamin diphosphate + ADP <=> Thiamin triphosphate + AMP (R11319, EC 2.7.4.3). Catalysed by adenylate kinase: AK8 (141505214), AK1 (141505327), AK7 (141506339), AK2 (141508815), AK5 (141512304), AK4 (141512371).
[Enzyme]-cysteine + L-Cysteine => [Enzyme]-S-sulfanylcysteine. [Enzyme]-cysteine + L-Cysteine <=> [Enzyme]-S-sulfanylcysteine + L-Alanine (R07460, EC 2.8.1.7). Catalysed by cysteine desulfurase: 141505832, NFS1 (141505835).

The pathway described above: Thiamine metabolism - Macrotis lagotis (bilby)
KEGG pathway mlao00730
Class: Metabolism > Metabolism of cofactors and vitamins
